MapMan bin: RNA biosynthesis > transcriptional regulation > transcription factor (FRS/FRF)
Species: Triticum dicoccoides
Database: MapMan bin assignment (PLAZA 5.0)
Identifier: 15.5.44
Parent bin: RNA biosynthesis > transcriptional regulation

Genes assigned to this bin (258):
LOC119266712 LOC119267073 LOC119268003 LOC119275697 LOC119276856 LOC119277200 LOC119284528 LOC119285024 LOC119285025 LOC119285152 LOC119285156 LOC119285470 LOC119286263 LOC119286391 LOC119286411 LOC119287144 LOC119288145 LOC119290952 LOC119290954 LOC119291603 LOC119294548 LOC119297214 LOC119299009 LOC119299418 LOC119299712
LOC119300351 LOC119300840 LOC119301453 LOC119301529 LOC119303357 LOC119306965 LOC119307350 LOC119307576 LOC119307707 LOC119308330 LOC119309239 LOC119311996 LOC119312015 LOC119317064 LOC119318473 LOC119318558 LOC119322762 LOC119324740 LOC119325630 LOC119329545 LOC119330093 LOC119331492 LOC119332635 LOC119337835 LOC119338048
LOC119338890 LOC119340502 LOC119340722 LOC119341221 LOC119341476 LOC119348934 LOC119348937 LOC119348942 LOC119353272 LOC119353798 LOC119354131 LOC119354623 LOC119355236 LOC119355473 LOC119355547 LOC119359272 LOC119359429 LOC119360766 LOC119362499 LOC119363588 LOC119364600 LOC119364700 LOC119365573 TRIDC1AG000010 TRIDC1AG006280
TRIDC1AG013270 TRIDC1AG016350 TRIDC1AG019980 TRIDC1AG044880 TRIDC1AG048750 TRIDC1AG053350 TRIDC1AG056620 TRIDC1AG058330 TRIDC1AG064810 TRIDC1BG001700 TRIDC1BG005490 TRIDC1BG008640 TRIDC1BG014350 TRIDC1BG014760 TRIDC1BG027920 TRIDC1BG047010 TRIDC1BG054070 TRIDC1BG054360 TRIDC1BG054820 TRIDC1BG055710 TRIDC1BG058590 TRIDC1BG061010 TRIDC1BG071950 TRIDC2AG002010 TRIDC2AG008100
TRIDC2AG008180 TRIDC2AG009020 TRIDC2AG009100 TRIDC2AG021930 TRIDC2AG032170 TRIDC2AG032220 TRIDC2AG042040 TRIDC2AG053470 TRIDC2AG060480 TRIDC2AG060630 TRIDC2AG071900 TRIDC2AG072210 TRIDC2AG076920 TRIDC2AG077890 TRIDC2AG079520 TRIDC2BG002030 TRIDC2BG020330 TRIDC2BG023940 TRIDC2BG035270 TRIDC2BG040850 TRIDC2BG053160-19953 TRIDC2BG063950 TRIDC2BG065630 TRIDC2BG066760 TRIDC2BG079710
TRIDC2BG082040 TRIDC2BG084350 TRIDC2BG085990 TRIDC2BG087960 TRIDC2BG089840 TRIDC2BG091090 TRIDC3AG000910 TRIDC3AG010990 TRIDC3AG012750 TRIDC3AG014180 TRIDC3AG024780 TRIDC3AG045510 TRIDC3AG047350 TRIDC3AG059690 TRIDC3AG059790 TRIDC3AG071170 TRIDC3AG075030 TRIDC3BG010980 TRIDC3BG016600 TRIDC3BG024070 TRIDC3BG028890 TRIDC3BG041570 TRIDC3BG052280 TRIDC3BG052480 TRIDC3BG069560
TRIDC3BG073140 TRIDC4AG001730 TRIDC4AG007410 TRIDC4AG015510 TRIDC4AG015520 TRIDC4AG020230 TRIDC4AG038330 TRIDC4AG040600 TRIDC4AG051580 TRIDC4AG052580 TRIDC4AG053480 TRIDC4AG060820 TRIDC4AG061060 TRIDC4AG067420 TRIDC4AG070120 TRIDC4BG006430 TRIDC4BG010720 TRIDC4BG025950 TRIDC4BG040270 TRIDC4BG041770 TRIDC4BG043540 TRIDC4BG048240 TRIDC4BG049840 TRIDC4BG050990 TRIDC4BG053080
TRIDC4BG062710 TRIDC5AG001790 TRIDC5AG002640 TRIDC5AG004160 TRIDC5AG006970 TRIDC5AG030510 TRIDC5AG039860 TRIDC5AG042110 TRIDC5AG050710 TRIDC5AG053580 TRIDC5AG055560 TRIDC5AG070270 TRIDC5AG071610 TRIDC5BG002380 TRIDC5BG004350 TRIDC5BG011360 TRIDC5BG013820 TRIDC5BG016050 TRIDC5BG025860 TRIDC5BG027060 TRIDC5BG041210 TRIDC5BG045690 TRIDC5BG052680 TRIDC5BG061490 TRIDC5BG065190
TRIDC5BG067510 TRIDC5BG072120 TRIDC5BG074760 TRIDC5BG076260 TRIDC5BG079080 TRIDC6AG001530 TRIDC6AG003130 TRIDC6AG007550 TRIDC6AG012950 TRIDC6AG014860 TRIDC6AG015170 TRIDC6AG017040 TRIDC6AG031460 TRIDC6AG031930 TRIDC6AG034590 TRIDC6BG002050 TRIDC6BG012900 TRIDC6BG023640 TRIDC6BG036210 TRIDC6BG036780 TRIDC6BG038030 TRIDC6BG046000 TRIDC6BG050740 TRIDC6BG050790 TRIDC6BG067080
TRIDC6BG068710 TRIDC7AG003070 TRIDC7AG006020 TRIDC7AG014200 TRIDC7AG015820 TRIDC7AG016790 TRIDC7AG019030 TRIDC7AG021530 TRIDC7AG023170 TRIDC7AG023190 TRIDC7AG025000 TRIDC7AG026050 TRIDC7AG026490 TRIDC7AG031530 TRIDC7AG042050 TRIDC7AG050790 TRIDC7AG057140 TRIDC7AG057960 TRIDC7AG063090 TRIDC7AG070060 TRIDC7AG073070 TRIDC7AG077080 TRIDC7AG078450 TRIDC7BG004310 TRIDC7BG012810
TRIDC7BG015710 TRIDC7BG016130 TRIDC7BG028570 TRIDC7BG032070 TRIDC7BG056770 TRIDC7BG060320 TRIDC7BG065850 TRIDC7BG070200
